One subsystem of ecHepG2 (ecModels, ecHepG2), a genome-scale metabolic model of Homo sapiens: 19 reactions and 7 genes.

1. (No1)
   arachidonate [endoplasmic reticulum] + H+ [endoplasmic reticulum] + NADPH [endoplasmic reticulum] + O2 [endoplasmic reticulum] + 2.1786e-05 prot_Q9HCS2 [extracellular] → 10-HETE [endoplasmic reticulum] + H2O [endoplasmic reticulum] + NADP+ [endoplasmic reticulum]
   Genes: CYP4F12

2. HMR_8549
   H2O + leukotriene F4 → glutamate + leukotriene E4  (cytosol)

3. (reversible)
   glutamate + leukotriene E4 → H2O + leukotriene F4  (cytosol)

4. (No1)
   (13E)-11alpha-hydroxy-9,15-dioxoprost-13-enoate [cytosol] + H+ [cytosol] + NADPH [cytosol] + 1.5518e-06 prot_P16152 [extracellular] → NADP+ [cytosol] + prostaglandin E1 [cytosol]
   Genes: CBR1

5. (reversible) (No1)
   NADP+ [cytosol] + prostaglandin E1 [cytosol] + 1.1431e-06 prot_P16152 [extracellular] → (13E)-11alpha-hydroxy-9,15-dioxoprost-13-enoate [cytosol] + H+ [cytosol] + NADPH [cytosol]
   Genes: CBR1

6. (arm)
   H2O + leukotriene C4 → pmet_HMR_8548  (endoplasmic reticulum)
   Genes: GGT5 or GGT1 or GGT7

7. (No1)
   2.4155e-07 prot_P36269 [extracellular] + pmet_HMR_8548 [endoplasmic reticulum] → glutamate [endoplasmic reticulum] + LTD4 [endoplasmic reticulum]
   Genes: GGT5

8. (reversible) (arm)
   glutamate + LTD4 → pmet_HMR_8548_REV  (endoplasmic reticulum)
   Genes: GGT5 or GGT1 or GGT7

9. (reversible) (No1)
   2.4155e-07 prot_P36269 [extracellular] + pmet_HMR_8548_REV [endoplasmic reticulum] → H2O [endoplasmic reticulum] + leukotriene C4 [endoplasmic reticulum]
   Genes: GGT5

10. (reversible) (No2)
   2.4155e-07 prot_P19440 [extracellular] + pmet_HMR_8548_REV [endoplasmic reticulum] → H2O [endoplasmic reticulum] + leukotriene C4 [endoplasmic reticulum]
   Genes: GGT1

11. (reversible) (No3)
   2.4155e-07 prot_Q9UJ14 [extracellular] + pmet_HMR_8548_REV [endoplasmic reticulum] → H2O [endoplasmic reticulum] + leukotriene C4 [endoplasmic reticulum]
   Genes: GGT7

12. (No2)
   2.4155e-07 prot_P19440 [extracellular] + pmet_HMR_8548 [endoplasmic reticulum] → glutamate [endoplasmic reticulum] + LTD4 [endoplasmic reticulum]
   Genes: GGT1

13. (No3)
   2.4155e-07 prot_Q9UJ14 [extracellular] + pmet_HMR_8548 [endoplasmic reticulum] → glutamate [endoplasmic reticulum] + LTD4 [endoplasmic reticulum]
   Genes: GGT7

14. (arm)
   prostaglandin E2 → pmet_HMR_8560  (endoplasmic reticulum)
   Genes: PTGES3 or PTGES2

15. (No1)
   3.7037e-06 prot_Q15185 [extracellular] + pmet_HMR_8560 [endoplasmic reticulum] → prostaglandin H2 [endoplasmic reticulum]
   Genes: PTGES3

16. (reversible) (arm)
   prostaglandin H2 → pmet_HMR_8560_REV  (endoplasmic reticulum)
   Genes: PTGES3 or PTGES2

17. (reversible) (No1)
   5.5556e-06 prot_Q15185 [extracellular] + pmet_HMR_8560_REV [endoplasmic reticulum] → prostaglandin E2 [endoplasmic reticulum]
   Genes: PTGES3

18. (reversible) (No2)
   5.5556e-06 prot_Q9H7Z7 [extracellular] + pmet_HMR_8560_REV [endoplasmic reticulum] → prostaglandin E2 [endoplasmic reticulum]
   Genes: PTGES2

19. (No2)
   3.7037e-06 prot_Q9H7Z7 [extracellular] + pmet_HMR_8560 [endoplasmic reticulum] → prostaglandin H2 [endoplasmic reticulum]
   Genes: PTGES2

Genes: CBR1, GGT5, GGT1, GGT7, CYP4F12, PTGES3, PTGES2

Subsystem: Eicosanoid metabolism